Organism: Hydrocarboniclastica marina soil36-7, genome GCF_004851605.1 (Gammaproteobacteria); 3 of 18 orthologous groups of one pathway present.

- VirB4, Type IV secretion system ATPase VirB4 (COG3451): soil367_RS18745 (WP_136550810.1, 839 aa)
- VirD4, Type IV secretion/DNA transfer system ATPase VirD4/TraG/TraD (COG3505): soil367_RS18695 (WP_136550820.1, 602 aa)
- TraF, Type IV secretion/DNA transfer system protease TraF (COG4959): soil367_RS04730 (WP_136547415.1, 262 aa), soil367_RS18755 (WP_136550812.1, 169 aa)
Not found in this genome: VirB1 (COG6031), VirB2 (COG3838), VirB3 (COG3702), VirB5 (COG6032), VirB6 (COG3704), VirB7 (COG6033), VirB8 (COG3736), VirB9 (COG3504), VirB10 (COG2948), VirB11 (COG0630), VirD2 (COG3843), VirJ (COG3946), TrbD (COG5268), TrbF (COG3701), TrbL (COG3846)

Pathway or system: Type IV secretion system.
